Pathway: Degradation of flavonoids - Promethearchaeum syntrophicum
KEGG pathway psyt00946
Organism: Promethearchaeum syntrophicum (Prokaryotes > Archaea > Promethearchaeota > Promethearchaeum)
Genes are placed on KEGG's reference pathway by orthology. The organism may not use every step.
Class: Metabolism > Biosynthesis of other secondary metabolites

Reactions:
Daidzin => Daidzein. Daidzin + H2O <=> Daidzein + beta-D-Glucose (R13051, EC 3.2.1.21). Catalysed by beta-glucosidase: DSAG12_01647.
Genistin => Genistein. Genistin + H2O <=> Genistein + beta-D-Glucose (R13052, EC 3.2.1.21). Catalysed by beta-glucosidase: DSAG12_01647.
Isoquercitrin => Quercetin. Isoquercitrin + H2O <=> Quercetin + beta-D-Glucose (R13065, EC 3.2.1.21). Catalysed by beta-glucosidase: DSAG12_01647.
Naringenin 7-O-beta-D-glucoside => Naringenin. Naringenin 7-O-beta-D-glucoside + H2O <=> Naringenin + beta-D-Glucose (R13081, EC 3.2.1.21). Catalysed by beta-glucosidase: DSAG12_01647.
